EMBL GEMs Crocinitomix catalasitica ATCC 23190: Transport, extracellular
Organism: Crocinitomix catalasitica ATCC 23190
20 reactions and 9 genes.
The model file names no subsystems; reactions are grouped by the subsystem or pathway that their identifiers have in BiGG, VMH, KEGG or MetaCyc, so a group may be only a fragment of its pathway.

- Acetaldehyde [extracellular space] ⇌ Acetaldehyde [cytosol]. Acetaldehyde reversible transport, spontaneous (no gene).
- L-Alanine [extracellular space] + H+ [extracellular space] ⇌ L-Alanine [cytosol] + H+ [cytosol]. L alanine reversible transport via proton symport, encoded by WP_027418928.1.
- L-Alanine [extracellular space] + Sodium [extracellular space] → L-Alanine [cytosol] + Sodium [cytosol]. Alanine-Sodium symporter, encoded by WP_027418928.1.
- L-Arginine [extracellular space] + H+ [extracellular space] → L-Arginine [cytosol] + H+ [cytosol]. L arganine reversible transport via proton symport, no gene assigned.
- CO2 [extracellular space] ⇌ CO2 [cytosol]. CO2 transporter via diffusion, spontaneous (no gene).
- D-Glucose [extracellular space] + H+ [extracellular space] → D-Glucose [cytosol] + H+ [cytosol]. D-glucose transport in via proton symport, encoded by WP_035843804.1.
- Glycolate [extracellular space] + H+ [extracellular space] ⇌ Glycolate [cytosol] + H+ [cytosol]. Glycolate transport via proton symport, reversible, no gene assigned.
- Glycine [extracellular space] + H+ [extracellular space] ⇌ Glycine [cytosol] + H+ [cytosol]. Glycine reversible transport via proton symport, encoded by WP_027418928.1.
- H2O [extracellular space] ⇌ H2O [cytosol]. H2O transport via diffusion, spontaneous (no gene).
- Hydrogen sulfide [extracellular space] ⇌ Hydrogen sulfide [cytosol]. H2St, spontaneous (no gene).
- H+ [extracellular space] + Potassium [extracellular space] → H+ [cytosol] + Potassium [cytosol]. Potassium reversible transport  via proton symport, encoded by WP_051568310.1.
- Methanol [extracellular space] ⇌ Methanol [cytosol]. Methanol diffusion, no gene assigned.
- Sodium [cytosol] + H+ [extracellular space] → H+ [cytosol] + Sodium [extracellular space]. Sodium proton antiporter  HNA is 11, encoded by WP_027419606.1 or WP_051568404.1.
- Ammonium [extracellular space] ⇌ Ammonium [cytosol]. Ammonia reversible transport, encoded by WP_051568693.1 (can also be spontaneous).
- O2 [extracellular space] ⇌ O2 [cytosol]. O2 transport  diffusion, spontaneous (no gene).
- H+ [extracellular space] + L-Proline [extracellular space] ⇌ H+ [cytosol] + L-Proline [cytosol]. L proline reversible transport via proton symport, encoded by WP_027418751.1.
- Sodium [extracellular space] + L-Proline [extracellular space] → Sodium [cytosol] + L-Proline [cytosol]. Na+/Proline-L symporter, encoded by WP_027418751.1.
- Pyridoxine [extracellular space] ⇌ Pyridoxine [cytosol]. Pyridoxine transport via diffusion, no gene assigned.
- 2 Sodium [extracellular space] + Sulfate [extracellular space] → 2 Sodium [cytosol] + Sulfate [cytosol]. SO4t4 2, encoded by WP_027418232.1.
- Spermidine [cytosol] + H+ [extracellular space] → H+ [cytosol] + Spermidine [extracellular space]. Spermidine transport out via proton antiport, encoded by WP_035845489.1.